Phosphotransferase system (PTS) - Ruminococcus bicirculans (ex Wegman et al. 2014)
KEGG pathway rus02060
Organism: Ruminococcus bicirculans (ex Wegman et al. 2014) (Prokaryotes > Bacteria > Clostridia > Ruminococcus)
Genes are placed on KEGG's reference pathway by orthology. The organism may not use every step.
Only part of this genome's gene assignments is listed here.
Class: Environmental Information Processing > Membrane transport

## Interactions and regulation (reference wiring, genes placed by orthology)
- Key: -> activation, -| inhibition, => induced expression, =| repressed expression, --- binding, -+- dissociation, ..> indirect effect, -/- lost interaction, ... state change.
- fruK is linked to beta-D-Fructose 1,6-bisphosphate (relation type not given)
- D-Glucose/D-Glucoside is linked to ptsG (relation type not given)
- ptsG is linked to D-Glucose 6-phosphate (relation type not given)
- Sucrose is linked to scrA (relation type not given)
- scrA is linked to Sucrose 6-phosphate (relation type not given)

## Genes
- fruK (RBI_I01123): fructose-1-phosphate kinase [K00882; EC 2.7.1.56]
- scrA (RBI_I00666): PTS system, sucrose-specific IIABC component [K02810; EC 2.7.1.211]
- ptsI1 (RBI_I00381): Phosphoenolpyruvate-protein phosphotransferase [K08483; EC 2.7.3.9]
- ptsI2 (RBI_II00370): Phosphoenolpyruvate-protein phosphotransferase [K08483; EC 2.7.3.9]
- ptsG (RBI_I00379): PTS system, glucose-specific IIABC component [K20118; EC 2.7.1.199]
